GDP-L-fucose biosynthesis via de novo pathway in Umbelopsis vinacea

Class: Nucleotide-sugar biosynthesis. Proteins placed by automatic annotation (unreviewed entries).

Other members. Genes: INT44_005531 (A0A8H7U7U2)
